Methane metabolism in unclassified Prevotella (metagenomic species pangenome msp_1824)
Subsystem of Gut microbiome atlas model msp_1824, a genome-scale metabolic model of unclassified Prevotella (metagenomic species pangenome msp_1824). It holds 3 reactions.
The model file names no subsystems; reactions are grouped by the subsystem or pathway that their identifiers have in BiGG, VMH, KEGG or MetaCyc, so a group may be only a fragment of its pathway.

1. rxn07849, EC 1.2.99.5
   H2O + Formylmethanofuran <-> Formate + Methanofuran  (cytosol)

2. ATP:D-fructose-6-phosphate 1-phosphotransferase, EC 2.7.1.11
   ATP + D-fructose-6-phosphate -> ADP + D-fructose-1,6-bisphosphate  (cytosol)

3. D-Fructose-1,6-bisphosphate 1-phosphohydrolase, EC 3.1.3.11
   H2O + D-fructose-1,6-bisphosphate -> Phosphate + H+ + D-fructose-6-phosphate  (cytosol)